Malonyl-CoA biosynthesis in Cyclopterus lumpus

Class: Lipid metabolism. Proteins placed by automatic annotation (unreviewed entries).

Other members. Genes: ENSCLMG00005006800.1 (A0A8C2X3Q1), ENSCLMG00005020773.1 (A0A8C3B2G1)
